Transferases: transferring aldehyde or ketonic groups (EC 2.2) in the metabolic network rhea_CLOAB of Clostridium acetobutylicum (strain ATCC 824 / DSM 792 / JCM 1419 / IAM 19013 / LMG 5710 / NBRC 13948 / NRRL B-527 / VKM B-1787 / 2291 / W)

- transaldolase: beta-D-fructose 6-phosphate + D-erythrose 4-phosphate <=> D-glyceraldehyde 3-phosphate + D-sedoheptulose 7-phosphate [generic compartment 1]. Genes: CA_C1347. EC 2.2.1.2
- 1-deoxy-D-xylulose-5-phosphate synthase: D-glyceraldehyde 3-phosphate + H(+) + pyruvate <=> CO2 + 1-deoxy-D-xylulose 5-phosphate [generic compartment 1]. Genes: CA_C2077. EC 2.2.1.7
